A KEGG organism pathway
Organism: Salvia splendens (scarlet sage) (Eukaryotes > Plants > Eudicots > Mint family)
The steps and any description are KEGG's general ones. This genome's genes are matched to them by orthology.

Genes:
- 121805336: ribonucleases P/MRP protein subunit POP1-like [K01164; EC 3.1.26.5]
- 121808509: ribonucleases P/MRP protein subunit POP1-like isoform X1 [K01164; EC 3.1.26.5]
- 121789676: 18S ribosomal RNA [K01979]
- 121791340: 18S ribosomal RNA [K01979]
- 121791569: 18S ribosomal RNA [K01979]
- 121749891: 5.8S ribosomal RNA [K01986]
- 121788200: 5.8S ribosomal RNA [K01986]
- 121788462: 5.8S ribosomal RNA [K01986]
- 121789681: 5.8S ribosomal RNA [K01986]
- 121789682: 5.8S ribosomal RNA [K01986]
- 121754222: casein kinase II subunit alpha-2-like [K03097; EC 2.7.11.1]
- 121761119: casein kinase II subunit alpha-4, chloroplastic [K03097; EC 2.7.11.1]
- 121763594: casein kinase II subunit alpha-like [K03097; EC 2.7.11.1]
- 121784066: casein kinase II subunit alpha-2-like [K03097; EC 2.7.11.1]
- 121784773: casein kinase II subunit alpha-4, chloroplastic-like [K03097; EC 2.7.11.1]
- 121784774: casein kinase II subunit alpha-2-like [K03097; EC 2.7.11.1]
- 121787557: casein kinase II subunit alpha-like [K03097; EC 2.7.11.1]
- 121787684: casein kinase II subunit alpha-2-like [K03097; EC 2.7.11.1]
- 121787704: casein kinase II subunit alpha-2 [K03097; EC 2.7.11.1]
- 121792812: casein kinase II subunit alpha-2-like isoform X1 [K03097; EC 2.7.11.1]
- 121804978: casein kinase II subunit alpha-2-like [K03097; EC 2.7.11.1]
- 121752091: putative casein kinase II subunit beta-4 isoform X1 [K03115]
- 121760339: casein kinase II subunit beta-1-like [K03115]
- 121763515: casein kinase II subunit beta-1-like [K03115]
- 121773367: casein kinase II subunit beta-1-like isoform X1 [K03115]
- 121777311: casein kinase II subunit beta-1-like isoform X1 [K03115]
- 121804402: casein kinase II subunit beta-1-like [K03115]
- 121808583: casein kinase II subunit beta-1-like [K03115]
- 121767466: probable ribonuclease P/MRP protein subunit POP5 [K03537; EC 3.1.26.5]
- 121802343: probable ribonuclease P/MRP protein subunit POP5 [K03537; EC 3.1.26.5]
- 121803034: probable ribonuclease P/MRP protein subunit POP5 [K03537; EC 3.1.26.5]
- 121747389: uncharacterized protein LOC121747389 [K03538; EC 3.1.26.5]
- 121787821: uncharacterized protein LOC121787821 isoform X1 [K03538; EC 3.1.26.5]
- 121798991: ribonuclease P protein subunit p29-like isoform X1 [K03538; EC 3.1.26.5]
- 121742423: protein GAMETOPHYTE DEFECTIVE 1-like [K03539; EC 3.1.26.5]
- 121745135: protein GAMETOPHYTE DEFECTIVE 1-like [K03539; EC 3.1.26.5]
- 121755628: serine/threonine-protein kinase RIO1-like [K07178; EC 2.7.11.1]
- 121774972: serine/threonine-protein kinase RIO1-like [K07178; EC 2.7.11.1]
- 121777413: serine/threonine-protein kinase RIO1-like [K07178; EC 2.7.11.1]
- 121753904: serine/threonine-protein kinase rio2-like [K07179; EC 2.7.11.1]
- 121789070: serine/threonine-protein kinase rio2-like [K07179; EC 2.7.11.1]
- 121805503: serine/threonine-protein kinase rio2-like [K07179; EC 2.7.11.1]
- 121809860: serine/threonine-protein kinase rio2-like [K07179; EC 2.7.11.1]
- 121742710: GTP-binding nuclear protein Ran-3-like [K07936]
- 121745269: GTP-binding nuclear protein Ran-3-like [K07936]
- 121750383: GTP-binding nuclear protein Ran1B [K07936]
- 121761731: GTP-binding nuclear protein Ran2 [K07936]
- 121780138: GTP-binding nuclear protein Ran1A [K07936]
- 121782725: GTP-binding nuclear protein Ran1A-like [K07936]
- 121783453: GTP-binding nuclear protein Ran1B [K07936]
- 121796617: GTP-binding nuclear protein Ran-B1-like [K07936]
- 121769168: probable RNA 3'-terminal phosphate cyclase-like protein [K11108]
- 121811365: putative H/ACA ribonucleoprotein complex subunit 1-like protein 1 [K11128]
- 121746992: H/ACA ribonucleoprotein complex subunit 2-like protein [K11129]
- 121763401: H/ACA ribonucleoprotein complex subunit 2-like protein [K11129]
- NOP10 (121798507): H/ACA ribonucleoprotein complex subunit 3 [K11130]
- 121790979: RNA-binding NOB1-like protein [K11883]
- 121780408: 5'-3' exoribonuclease 3-like isoform X1 [K12619; EC 3.1.13.-]
- 121782168: 5'-3' exoribonuclease 3-like isoform X1 [K12619; EC 3.1.13.-]
- 121763043: NHP2-like protein 1 [K12845]
- 121763631: NHP2-like protein 1 [K12845]
- 121786002: NHP2-like protein 1 [K12845]
- 121810938: NHP2-like protein 1 [K12845]
- 121741853: oligoribonuclease-like [K13288; EC 3.1.-.-]
- 121744533: oligoribonuclease-like [K13288; EC 3.1.-.-]
- 121756297: protein EXPORTIN 1A [K14290]
- 121762023: protein EXPORTIN 1A-like [K14290]
- 121765397: protein EXPORTIN 1A-like isoform X1 [K14290]
- 121793011: protein EXPORTIN 1A-like [K14290]
- 121794629: protein EXPORTIN 1A-like isoform X1 [K14290]
- 121798366: protein EXPORTIN 1A-like [K14290]
- 121759806: small nucleolar RNA U3 [K14483]
- 121775643: small nucleolar RNA U3 [K14483]
- 121742731: GTPase LSG1-1-like [K14539; EC 3.6.1.-]
- 121745528: GTPase LSG1-1-like [K14539; EC 3.6.1.-]
- 121753561: uncharacterized protein LOC121753561 [K14545]
- 121754846: uncharacterized protein LOC121754846 [K14545]
- 121797479: WD repeat-containing protein 43-like [K14546]
- 121805756: WD repeat-containing protein PCN-like [K14548]
- 121756488: WD repeat-containing protein 75-like [K14552]
- 121756997: U3 small nucleolar RNA-associated protein 21 homolog isoform X1 [K14554]
- 121762879: U3 small nucleolar RNA-associated protein 21 homolog [K14554]
- 121777521: U3 small nucleolar RNA-associated protein 12 [K14556]
- 121748505: U3 small nucleolar ribonucleoprotein protein IMP3-like isoform X1 [K14560]
- 121789852: U3 small nucleolar ribonucleoprotein protein IMP3-like isoform X1 [K14560]
- 121804714: U3 small nucleolar ribonucleoprotein protein IMP3-like [K14560]
- 121799896: la-related protein 7-like [K14565]
- 121801209: probable nucleolar protein 5-2 [K14565]
- 121806692: U3 small nucleolar RNA-associated protein 14 homolog A-like [K14567]
- 121747209: ribosomal RNA small subunit methyltransferase NEP1-like [K14568; EC 2.1.1.260]
- 121751503: ribosomal RNA small subunit methyltransferase NEP1-like [K14568; EC 2.1.1.260]
- 121766546: ribosomal RNA small subunit methyltransferase NEP1-like [K14568; EC 2.1.1.260]
- 121768445: ribosomal RNA small subunit methyltransferase NEP1-like [K14568; EC 2.1.1.260]
- 121772336: ribosomal RNA small subunit methyltransferase NEP1-like [K14568; EC 2.1.1.260]
- 121782082: ribosome biogenesis protein bms1-like [K14569]
- 121765305: cell division control protein 48 homolog C-like isoform X1 [K14571]
- 121802153: cell division control protein 48 homolog C-like [K14571]
- 121807874: cell division control protein 48 homolog C-like [K14571]
- 121746216: adenylate kinase isoenzyme 6 homolog [K18532; EC 2.7.4.3]
- 121811249: adenylate kinase isoenzyme 6 homolog [K18532; EC 2.7.4.3]

The pathway described above: Ribosome biogenesis in eukaryotes - Salvia splendens (scarlet sage)
KEGG pathway sspl03008
Class: Genetic Information Processing > Translation

Ribosomes are the cellular factories responsible for making proteins. In eukaryotes, ribosome biogenesis involves the production and correct assembly of four rRNAs and about 80 ribosomal proteins. It requires hundreds of factors not present in the mature particle. In the absence of these proteins, ribosome biogenesis is stalled and cell growth is terminated even under optimal growth conditions. The primary pre-rRNA transcript is assembled into the 90S pre-ribosome, which contains both 40S and 60S assembly factors. Within this complex, the pre-rRNA is cleaved. pre-60S ribosomes are subjected to several sequential processing steps in the nucleoplasm involving numerous assembly intermediates before it is exported to the cytoplasm and matured into the 60S ribosomal subunit. The pre-40S ribosome is matured to the small ribosomal subunit in the cytoplasm by cleavage.
